Pathway: Taurine and hypotaurine metabolism - Georgenia sp. TF02-10
KEGG pathway gew00430
Organism: Georgenia sp. TF02-10 (Prokaryotes > Bacteria > Actinomycetota > Georgenia)
Projected from a reference pathway through KEGG orthologs, so not all of it need apply to this organism.
Only part of this genome's gene assignments is listed here.
Class: Metabolism > Metabolism of other amino acids

[Reactions]
  Acetyl-CoA <=> Acetyl phosphate. Acetyl-CoA + Orthophosphate <=> CoA + Acetyl phosphate (R00230, EC 2.3.1.8). Catalysed by phosphate acetyltransferase: pta (MF406_15380).
  L-Alanine <=> Pyruvate. L-Alanine + NAD+ + H2O <=> Pyruvate + Ammonia + NADH + H+ (R00396, EC 1.4.1.1). Catalysed by alanine dehydrogenase: ald (MF406_17150).

[Modules complete in this genome]
  Phosphate acetyltransferase-acetate kinase pathway, acetyl-CoA => acetate (M00579)
